Pentose phosphate pathway in Gelria Kuro-4

Genome GCF_019668485.1 (Clostridia); 3 of 8 orthologous groups present.

- Rpe, Ribulose-5-phosphate 3-epimerase (COG0036; EC 5.1.3.1): K5554_RS07695 (WP_221037929.1, 223 aa)
  D-ribulose 5-phosphate = D-xylulose 5-phosphate
- RpiB, Ribose 5-phosphate isomerase B (COG0698; EC 5.3.1.6): K5554_RS04425 (WP_221039932.1, 150 aa)
  aldehydo-D-ribose 5-phosphate = D-ribulose 5-phosphate
- TalB, Transaldolase (COG0176; EC 2.2.1.2): K5554_RS04215 (WP_221039895.1, 222 aa)
  D-sedoheptulose 7-phosphate + D-glyceraldehyde 3-phosphate = D-erythrose 4-phosphate + beta-D-fructose 6-phosphate
Not found in this genome: Zwf (COG0364), Pgl (COG0363), Gnd (COG0362), RpiA (COG0120), TktA (COG0021)
